Photosynthesis > photophosphorylation > cyclic electron flow > PGR5-PGRL1 complex > component PGR5
Olea europaea, MapMan bin assignment (PLAZA 5.0)

Identifier: 1.1.6.1.1
Parent bin: Photosynthesis > photophosphorylation > cyclic electron flow > PGR5-PGRL1 complex

Genes assigned to this bin (3):
- Oeu055253.1
- Oeu002290.1
- Oeu059400.1
